A KEGG organism pathway
Organism: Nodularia spumigena (Prokaryotes > Bacteria > Cyanobacteriota > Nodularia)
Derived from the reference map by orthology, which does not show that the pathway is active here.

## Reaction sequence 1
1) L-Glutamate => L-Glutamyl 5-phosphate. ATP + L-Glutamate <=> ADP + L-Glutamyl 5-phosphate (R00239, EC 2.7.2.11). Catalysed by glutamate 5-kinase: proB (BMF81_04542).
2) L-Glutamyl 5-phosphate => L-Glutamate 5-semialdehyde. L-Glutamate 5-semialdehyde + Orthophosphate + NADP+ <=> L-Glutamyl 5-phosphate + NADPH + H+ (R03313, EC 1.2.1.41). Catalysed by glutamate-5-semialdehyde dehydrogenase: proA_2 (BMF81_04524), proA (BMF81_01659).
3) L-Glutamate 5-semialdehyde <=> (S)-1-Pyrroline-5-carboxylate. L-Glutamate 5-semialdehyde <=> (S)-1-Pyrroline-5-carboxylate + H2O (R03314). Non-enzymatic.
4) (S)-1-Pyrroline-5-carboxylate <=> L-Proline. L-Proline + NADP+ <=> (S)-1-Pyrroline-5-carboxylate + NADPH + H+ (R01251, EC 1.5.1.2). Catalysed by pyrroline-5-carboxylate reductase: proC (BMF81_00927), proC_2 (BMF81_03514).

## Reaction sequence 2
1) L-Proline => (S)-1-Pyrroline-5-carboxylate. L-Proline + Quinone <=> (S)-1-Pyrroline-5-carboxylate + Hydroquinone (R01253, EC 1.5.5.2). Catalysed by RHH-type transcriptional regulator, proline utilization regulon repressor / proline dehydrogenase / delta 1-pyrroline-5-carboxylate dehydrogenase: rocA1 (BMF81_02842).
2) (S)-1-Pyrroline-5-carboxylate <=> L-Glutamate 5-semialdehyde. L-Glutamate 5-semialdehyde <=> (S)-1-Pyrroline-5-carboxylate + H2O (R03314). Non-enzymatic.
3) L-Glutamate 5-semialdehyde => L-Glutamate. L-Glutamate 5-semialdehyde + NADP+ + H2O <=> L-Glutamate + NADPH + H+ (R13148, EC 1.2.1.88). Catalysed by RHH-type transcriptional regulator, proline utilization regulon repressor / proline dehydrogenase / delta 1-pyrroline-5-carboxylate dehydrogenase: rocA1.

## Reaction sequence 3 (genes listed for only part of it)
1) L-Arginine => Agmatine. L-Arginine <=> Agmatine + CO2 (R00566, EC 4.1.1.19). Catalysed by arginine decarboxylase: speA_2 (BMF81_03123).
2) Agmatine => Putrescine. Agmatine + H2O <=> Putrescine + Urea (R01157, EC 3.5.3.11). Catalysed by agmatinase: speB (BMF81_00962).
3) New starting compound: S-Adenosyl-L-methionine => S-Adenosylmethioninamine. Reaction R00178. No gene is listed for this step.
4) S-Adenosylmethioninamine + Putrescine => Spermidine. Reaction R01920. No gene is listed for this step.

## Further reactions
- (S)-1-Pyrroline-5-carboxylate <=> L-Proline. L-Proline + NAD+ <=> (S)-1-Pyrroline-5-carboxylate + NADH + H+ (R01248, EC 1.5.1.2). Catalysed by pyrroline-5-carboxylate reductase: proC, proC_2.
- L-Arginine => L-Ornithine. L-Arginine + 2 H2O <=> L-Ornithine + CO2 + 2 Ammonia (R13308, EC 3.5.3.27). Catalysed by arginine dihydrolase / ornithine cyclodeaminase: BMF81_01957.
- N-Methylhydantoin <=> N-Carbamoylsarcosine. ATP + N-Methylhydantoin + 2 H2O <=> ADP + Orthophosphate + N-Carbamoylsarcosine (R03187, EC 3.5.2.14). Catalysed by N-methylhydantoinase B: hyuB (BMF81_02566).
- L-Glutamate 5-semialdehyde => L-Glutamate. L-Glutamate 5-semialdehyde + NAD+ + H2O <=> L-Glutamate + NADH + H+ (R00245, EC 1.2.1.88). Catalysed by RHH-type transcriptional regulator, proline utilization regulon repressor / proline dehydrogenase / delta 1-pyrroline-5-carboxylate dehydrogenase: rocA1.
- (S)-1-Pyrroline-5-carboxylate => L-Glutamate. (S)-1-Pyrroline-5-carboxylate + NAD+ + 2 H2O <=> L-Glutamate + NADH + H+ (R00707, EC 1.2.1.88). Catalysed by RHH-type transcriptional regulator, proline utilization regulon repressor / proline dehydrogenase / delta 1-pyrroline-5-carboxylate dehydrogenase: rocA1.
- L-1-Pyrroline-3-hydroxy-5-carboxylate => Hydroxyproline. Hydroxyproline + NAD+ <=> L-1-Pyrroline-3-hydroxy-5-carboxylate + NADH + H+ (R03291, EC 1.5.1.2). Catalysed by pyrroline-5-carboxylate reductase: proC, proC_2.
- L-1-Pyrroline-3-hydroxy-5-carboxylate => Hydroxyproline. Hydroxyproline + NADP+ <=> L-1-Pyrroline-3-hydroxy-5-carboxylate + NADPH + H+ (R03293, EC 1.5.1.2). Catalysed by pyrroline-5-carboxylate reductase: proC, proC_2.
- L-4-Hydroxyglutamate semialdehyde => L-erythro-4-Hydroxyglutamate. L-erythro-4-Hydroxyglutamate + NADH + H+ <=> L-4-Hydroxyglutamate semialdehyde + NAD+ + H2O (R05051, EC 1.2.1.88). Catalysed by RHH-type transcriptional regulator, proline utilization regulon repressor / proline dehydrogenase / delta 1-pyrroline-5-carboxylate dehydrogenase: rocA1.
- L-1-Pyrroline-3-hydroxy-5-carboxylate => L-erythro-4-Hydroxyglutamate. L-1-Pyrroline-3-hydroxy-5-carboxylate + NAD+ + 2 H2O <=> L-erythro-4-Hydroxyglutamate + NADH + H+ (R04444, EC 1.2.1.88). Catalysed by RHH-type transcriptional regulator, proline utilization regulon repressor / proline dehydrogenase / delta 1-pyrroline-5-carboxylate dehydrogenase: rocA1.
- L-1-Pyrroline-3-hydroxy-5-carboxylate => L-erythro-4-Hydroxyglutamate. L-1-Pyrroline-3-hydroxy-5-carboxylate + NADP+ + 2 H2O <=> L-erythro-4-Hydroxyglutamate + NADPH + H+ (R04445, EC 1.2.1.88). Catalysed by RHH-type transcriptional regulator, proline utilization regulon repressor / proline dehydrogenase / delta 1-pyrroline-5-carboxylate dehydrogenase: rocA1.
- L-Ornithine <=> L-Proline. L-Ornithine <=> L-Proline + Ammonia (R00671, EC 4.3.1.12). Catalysed by arginine dihydrolase / ornithine cyclodeaminase: BMF81_01957.

The pathway described above: Arginine and proline metabolism - Nodularia spumigena
KEGG pathway nsp00330
Class: Metabolism > Amino acid metabolism

## Modules complete in this genome
- Proline biosynthesis, glutamate => proline (M00015)
- Proline degradation, proline => glutamate (M00970)
